Organism: Aethionema arabicum
Source: PlantRegMap (part 1 of 2)
Method: promoter motif matches that lie in conserved elements or pass the FunTFBS conservation filter

Targets with a functional binding site (FunTFBS) (715):
AA100G00008, AA1015G00001, AA102G00002, AA102G00041, AA102G00100, AA102G00104, AA102G00150, AA102G00177, AA102G00178, AA102G00247, AA102G00276, AA102G00291, AA105G00033, AA108G00002, AA10G00062, AA10G00074, AA10G00100, AA10G00127, AA10G00153, AA10G00161, AA10G00208, AA10G00265, AA10G00293, AA10G00344, AA10G00373,
AA10G00381, AA10G00412, AA10G00473, AA114G00009, AA114G00021, AA1165G00001, AA118G00043, AA118G00067, AA11G00029, AA11G00067, AA11G00074, AA11G00083, AA11G00104, AA123G00009, AA123G00055, AA123G00061, AA123G00097, AA123G00122, AA12G00063, AA12G00075, AA12G00090, AA12G00101, AA12G00172, AA12G00221, AA131G00010,
AA131G00016, AA131G00020, AA131G00054, AA131G00062, AA1332G00002, AA134G00010, AA13G00079, AA13G00100, AA13G00102, AA13G00114, AA13G00137, AA13G00140, AA14G00090, AA14G00096, AA156G00005, AA15G00014, AA15G00026, AA15G00093, AA15G00098, AA15G00171, AA15G00303, AA15G00305, AA15G00322, AA166G00013, AA167G00002,
AA168G00037, AA16G00034, AA177G00004, AA17G00026, AA17G00079, AA17G00123, AA181G00001, AA184G00004, AA18G00015, AA18G00079, AA18G00094, AA18G00116, AA18G00138, AA18G00156, AA18G00230, AA18G00239, AA198G00001, AA198G00002, AA198G00028, AA19G00033, AA19G00081, AA19G00092, AA19G00116, AA19G00139, AA19G00147,
AA19G00150, AA19G00154, AA19G00167, AA19G00235, AA19G00258, AA19G00271, AA19G00282, AA19G00313, AA19G00317, AA19G00333, AA19G00369, AA19G00406, AA19G00444, AA19G00483, AA1G00012, AA1G00034, AA1G00041, AA1G00109, AA1G00110, AA1G00120, AA1G00139, AA1G00140, AA204G00002, AA20G00039, AA20G00066,
AA20G00075, AA20G00101, AA20G00128, AA20G00129, AA217G00001, AA219G00005, AA21G00032, AA21G00049, AA21G00102, AA21G00146, AA21G00168, AA21G00170, AA21G00195, AA21G00225, AA21G00246, AA21G00251, AA21G00326, AA21G00349, AA21G00417, AA21G00476, AA21G00494, AA221G00010, AA226G00005, AA228G00007, AA22G00031,
AA22G00043, AA22G00058, AA22G00101, AA23G00049, AA23G00054, AA23G00087, AA23G00099, AA245G00007, AA248G00002, AA250G00005, AA255G00002, AA25G00086, AA25G00087, AA25G00099, AA25G00108, AA25G00109, AA25G00136, AA25G00147, AA26G00002, AA26G00043, AA26G00054, AA26G00076, AA26G00082, AA26G00089, AA26G00117,
AA26G00121, AA26G00143, AA26G00148, AA26G00208, AA26G00209, AA26G00228, AA26G00237, AA26G00259, AA26G00274, AA26G00289, AA26G00398, AA26G00468, AA26G00479, AA26G00481, AA26G00516, AA26G00534, AA26G00560, AA26G00562, AA26G00604, AA26G00625, AA26G00636, AA26G00644, AA26G00647, AA26G00658, AA26G00708,
AA26G00771, AA26G00793, AA274G00002, AA276G00001, AA27G00006, AA27G00064, AA27G00069, AA27G00070, AA27G00071, AA27G00074, AA27G00075, AA27G00078, AA27G00079, AA27G00080, AA27G00081, AA27G00082, AA27G00083, AA27G00084, AA27G00085, AA27G00086, AA27G00087, AA27G00186, AA27G00190, AA27G00197, AA27G00200,
AA27G00208, AA27G00211, AA29G00010, AA29G00011, AA29G00027, AA29G00067, AA29G00089, AA29G00135, AA29G00173, AA29G00191, AA29G00195, AA29G00258, AA29G00293, AA29G00294, AA29G00328, AA2G00011, AA2G00066, AA2G00069, AA2G00092, AA2G00126, AA2G00139, AA2G00150, AA2G00162, AA2G00181, AA303G00003,
AA305G00002, AA309G00004, AA30G00037, AA30G00073, AA30G00117, AA30G00122, AA30G00127, AA30G00129, AA30G00198, AA30G00251, AA30G00263, AA30G00273, AA30G00366, AA314G00004, AA314G00005, AA318G00003, AA31G00005, AA31G00010, AA31G00023, AA31G00135, AA31G00191, AA31G00205, AA31G00232, AA31G00281, AA31G00303,
AA31G00344, AA31G00362, AA31G00368, AA31G00370, AA31G00422, AA31G00438, AA31G00510, AA31G00525, AA31G00566, AA31G00615, AA31G00655, AA31G00839, AA32G00077, AA32G00086, AA32G00201, AA32G00211, AA32G00248, AA32G00251, AA32G00265, AA32G00271, AA32G00282, AA32G00326, AA32G00327, AA32G00378, AA32G00382,
AA32G00446, AA32G00558, AA32G00559, AA32G00597, AA32G00629, AA32G00638, AA32G00653, AA32G00655, AA32G00666, AA32G00687, AA32G00688, AA32G00689, AA32G00690, AA32G00717, AA32G00833, AA32G00961, AA32G00967, AA32G00968, AA32G00973, AA32G00982, AA32G01009, AA32G01052, AA32G01056, AA32G01065, AA32G01106,
AA32G01121, AA32G01125, AA32G01126, AA32G01166, AA32G01169, AA32G01196, AA32G01221, AA32G01225, AA32G01233, AA331G00002, AA338G00002, AA33G00012, AA33G00015, AA33G00016, AA33G00076, AA33G00136, AA33G00137, AA33G00155, AA33G00223, AA33G00283, AA33G00304, AA33G00319, AA33G00323, AA33G00335, AA33G00336,
AA33G00346, AA33G00347, AA33G00348, AA33G00353, AA347G00005, AA35G00015, AA36G00015, AA36G00023, AA370G00002, AA37G00046, AA38G00036, AA38G00075, AA38G00089, AA38G00103, AA39G00015, AA39G00042, AA39G00084, AA39G00110, AA39G00123, AA39G00178, AA39G00288, AA39G00329, AA39G00348, AA39G00457, AA39G00622,
AA39G00641, AA39G00647, AA39G00687, AA39G00691, AA39G00770, AA39G00793, AA39G00812, AA3G00041, AA3G00103, AA3G00175, AA3G00216, AA3G00244, AA40G00004, AA40G00112, AA40G00126, AA40G00166, AA40G00198, AA40G00216, AA40G00218, AA40G00232, AA40G00292, AA40G00359, AA40G00412, AA40G00413, AA40G00423,
AA40G00428, AA40G00466, AA40G00534, AA40G00581, AA40G00593, AA40G00655, AA40G00656, AA40G00658, AA40G00660, AA40G00668, AA40G00671, AA415G00002, AA430G00003, AA43G00040, AA43G00087, AA43G00088, AA44G00002, AA44G00013, AA44G00019, AA44G00137, AA44G00156, AA44G00243, AA44G00266, AA44G00342, AA44G00353,
AA44G00374, AA44G00378, AA44G00427, AA44G00428, AA44G00514, AA44G00518, AA44G00533, AA44G00594, AA44G00641, AA44G00701, AA44G00721, AA452G00001, AA45G00011, AA45G00036, AA461G00001, AA46G00024, AA46G00029, AA46G00063, AA46G00104, AA46G00107, AA46G00117, AA46G00196, AA472G00001, AA484G00001, AA48G00029,
AA4G00033, AA4G00039, AA4G00143, AA4G00147, AA4G00148, AA4G00156, AA4G00219, AA4G00222, AA4G00223, AA4G00224, AA4G00226, AA4G00290, AA4G00304, AA4G00320, AA4G00322, AA503G00001, AA50G00062, AA52G00007, AA52G00010, AA53G00001, AA53G00032, AA53G00033, AA53G00056, AA53G00058, AA53G00102,
AA53G00103, AA53G00142, AA53G00143, AA53G00144, AA53G00145, AA53G00146, AA53G00147, AA53G00148, AA53G00149, AA53G00150, AA53G00151, AA53G00152, AA53G00153, AA53G00154, AA53G00155, AA53G00156, AA53G00157, AA53G00216, AA53G00231, AA53G00270, AA53G00290, AA53G00300, AA53G00310, AA53G00392, AA53G00402,
AA53G00405, AA53G00417, AA53G00418, AA53G00473, AA53G00538, AA53G00592, AA53G00604, AA53G00628, AA53G00632, AA53G00677, AA53G00687, AA53G00726, AA53G00731, AA53G00744, AA53G00879, AA53G00895, AA53G00962, AA53G00963, AA53G00966, AA53G00967, AA53G00968, AA53G00969, AA53G00970, AA53G00971, AA53G00972,
AA53G00973, AA53G00974, AA53G00975, AA53G01018, AA53G01046, AA53G01061, AA53G01129, AA53G01132, AA53G01157, AA53G01169, AA53G01174, AA53G01175, AA53G01176, AA53G01178, AA53G01308, AA53G01378, AA53G01379, AA53G01388, AA53G01409, AA53G01427, AA54G00032, AA54G00038, AA54G00050, AA54G00197, AA54G00206,
AA54G00208, AA54G00262, AA54G00266, AA54G00267, AA54G00269, AA54G00273, AA54G00303, AA54G00343, AA54G00355, AA57G00006, AA57G00132, AA57G00207, AA57G00247, AA57G00287, AA57G00291, AA57G00304, AA57G00317, AA57G00362, AA57G00368, AA57G00370, AA57G00371, AA593G00002, AA5G00023, AA5G00029, AA5G00056,
AA5G00079, AA5G00093, AA5G00155, AA5G00178, AA5G00181, AA5G00192, AA5G00224, AA5G00253, AA5G00325, AA60G00002, AA60G00022, AA60G00041, AA60G00082, AA60G00167, AA60G00188, AA60G00206, AA60G00227, AA60G00248, AA60G00261, AA61G00036, AA61G00043, AA61G00083, AA61G00104, AA61G00108, AA61G00166,
AA61G00174, AA61G00199, AA61G00200, AA61G00213, AA61G00292, AA61G00336, AA61G00345, AA61G00389, AA61G00426, AA61G00429, AA61G00477, AA61G00534, AA61G00689, AA62G00007, AA62G00025, AA62G00026, AA62G00027, AA62G00028, AA64G00008, AA64G00018, AA65G00026, AA65G00141, AA65G00156, AA65G00192, AA65G00196,
AA65G00227, AA65G00255, AA65G00295, AA65G00327, AA65G00342, AA65G00347, AA67G00034, AA69G00001, AA6G00118, AA6G00146, AA6G00183, AA709G00001, AA71G00022, AA731G00001, AA73G00002, AA751G00003, AA75G00025, AA75G00046, AA75G00049, AA77G00007, AA77G00037, AA78G00026, AA78G00028, AA7G00007, AA7G00079,
AA817G00001, AA81G00037, AA81G00047, AA830G00002, AA83G00022, AA84G00012, AA85G00012, AA85G00017, AA87G00006, AA87G00024, AA87G00068, AA87G00075, AA87G00112, AA87G00120, AA87G00156, AA87G00207, AA87G00294, AA87G00302, AA87G00313, AA87G00344, AA87G00347, AA87G00385, AA87G00390, AA89G00007, AA89G00010,
AA89G00017, AA89G00018, AA89G00020, AA89G00031, AA8G00029, AA8G00039, AA8G00143, AA8G00145, AA8G00165, AA8G00173, AA8G00182, AA8G00216, AA8G00218, AA8G00255, AA8G00257, AA8G00292, AA8G00311, AA8G00330, AA8G00331, AA90G00016, AA91G00010, AA91G00013, AA93G00055, AA93G00070, AA93G00074,
AA93G00178, AA93G00271, AA94G00011, AA96G00107, AA96G00108, AA96G00117, AA96G00120, AA96G00167, AA97G00019, AA98G00016, AA9G00022, AA9G00064, AA9G00128, AA9G00129, AA9G00186

Targets with a motif in a conserved element (2197):
AA100G00006, AA102G00003, AA102G00004, AA102G00011, AA102G00022, AA102G00023, AA102G00028, AA102G00039, AA102G00043, AA102G00052, AA102G00062, AA102G00063, AA102G00068, AA102G00074, AA102G00099, AA102G00122, AA102G00138, AA102G00139, AA102G00141, AA102G00148, AA102G00174, AA102G00187, AA102G00199, AA102G00244, AA102G00256,
AA102G00263, AA102G00274, AA102G00292, AA102G00310, AA1036G00001, AA1036G00003, AA103G00008, AA103G00009, AA1041G00002, AA1045G00001, AA105G00004, AA105G00007, AA105G00023, AA105G00041, AA106G00011, AA106G00013, AA108G00005, AA108G00006, AA10G00011, AA10G00013, AA10G00015, AA10G00016, AA10G00026, AA10G00033, AA10G00075,
AA10G00082, AA10G00083, AA10G00094, AA10G00098, AA10G00108, AA10G00135, AA10G00136, AA10G00138, AA10G00141, AA10G00142, AA10G00157, AA10G00167, AA10G00179, AA10G00181, AA10G00211, AA10G00235, AA10G00240, AA10G00242, AA10G00253, AA10G00261, AA10G00279, AA10G00280, AA10G00300, AA10G00320, AA10G00334,
AA10G00341, AA10G00356, AA10G00372, AA10G00390, AA10G00392, AA10G00395, AA10G00405, AA10G00421, AA10G00431, AA10G00440, AA10G00453, AA10G00458, AA10G00468, AA10G00470, AA10G00477, AA10G00482, AA10G00496, AA111G00007, AA1124G00001, AA112G00002, AA112G00013, AA112G00018, AA116G00006, AA116G00007, AA1178G00001,
AA118G00008, AA118G00016, AA118G00027, AA118G00036, AA118G00044, AA118G00055, AA118G00066, AA118G00068, AA118G00073, AA118G00074, AA119G00001, AA119G00002, AA119G00006, AA119G00017, AA11G00008, AA11G00016, AA11G00033, AA11G00049, AA11G00054, AA11G00056, AA11G00077, AA11G00081, AA11G00091, AA11G00094, AA11G00098,
AA11G00147, AA120G00005, AA122G00012, AA123G00012, AA123G00030, AA123G00031, AA123G00032, AA123G00033, AA123G00035, AA123G00050, AA123G00057, AA123G00058, AA123G00069, AA123G00070, AA123G00079, AA123G00083, AA123G00086, AA123G00100, AA123G00106, AA123G00117, AA123G00129, AA123G00144, AA123G00155, AA124G00017, AA127G00012,
AA128G00002, AA128G00011, AA129G00011, AA129G00012, AA12G00003, AA12G00005, AA12G00007, AA12G00008, AA12G00013, AA12G00014, AA12G00039, AA12G00043, AA12G00097, AA12G00100, AA12G00102, AA12G00127, AA12G00130, AA12G00135, AA12G00206, AA12G00210, AA1312G00002, AA131G00021, AA131G00050, AA131G00061, AA131G00063,
AA133G00005, AA134G00003, AA134G00014, AA134G00018, AA134G00027, AA1359G00001, AA1399G00001, AA139G00004, AA139G00010, AA13G00013, AA13G00019, AA13G00020, AA13G00022, AA13G00024, AA13G00042, AA13G00052, AA13G00068, AA13G00073, AA13G00076, AA13G00078, AA13G00118, AA13G00124, AA142G00002, AA143G00001, AA144G00005,
AA145G00005, AA147G00001, AA147G00002, AA14G00010, AA14G00018, AA14G00021, AA14G00029, AA14G00030, AA14G00032, AA14G00033, AA14G00072, AA14G00077, AA14G00080, AA14G00082, AA14G00083, AA14G00085, AA14G00088, AA14G00091, AA14G00100, AA14G00103, AA150G00002, AA154G00008, AA154G00012, AA156G00003, AA159G00006,
AA15G00028, AA15G00034, AA15G00043, AA15G00060, AA15G00073, AA15G00091, AA15G00097, AA15G00107, AA15G00112, AA15G00129, AA15G00130, AA15G00135, AA15G00137, AA15G00173, AA15G00182, AA15G00191, AA15G00193, AA15G00239, AA15G00240, AA15G00241, AA15G00242, AA15G00243, AA15G00268, AA15G00275, AA15G00278,
AA15G00280, AA15G00288, AA15G00293, AA15G00315, AA15G00323, AA15G00324, AA161G00004, AA163G00011, AA165G00003, AA168G00008, AA168G00009, AA16G00006, AA16G00007, AA16G00010, AA16G00022, AA16G00031, AA16G00042, AA16G00043, AA16G00044, AA16G00049, AA16G00055, AA16G00068, AA16G00081, AA16G00084, AA16G00099,
AA16G00103, AA16G00112, AA16G00113, AA16G00135, AA179G00002, AA179G00003, AA17G00023, AA17G00028, AA17G00039, AA17G00047, AA17G00058, AA17G00065, AA17G00087, AA17G00090, AA17G00101, AA17G00119, AA17G00126, AA17G00130, AA180G00005, AA183G00005, AA183G00009, AA184G00002, AA185G00004, AA186G00001, AA18G00005,
AA18G00029, AA18G00047, AA18G00075, AA18G00077, AA18G00078, AA18G00086, AA18G00090, AA18G00101, AA18G00102, AA18G00110, AA18G00159, AA18G00162, AA18G00171, AA18G00175, AA18G00176, AA18G00183, AA18G00184, AA18G00188, AA18G00189, AA18G00195, AA18G00214, AA18G00237, AA193G00002, AA193G00003, AA193G00006,
AA198G00003, AA198G00004, AA198G00006, AA198G00011, AA198G00014, AA198G00015, AA198G00018, AA198G00032, AA19G00004, AA19G00053, AA19G00089, AA19G00121, AA19G00138, AA19G00159, AA19G00161, AA19G00162, AA19G00163, AA19G00180, AA19G00184, AA19G00185, AA19G00186, AA19G00188, AA19G00194, AA19G00196, AA19G00208,
AA19G00209, AA19G00210, AA19G00213, AA19G00219, AA19G00244, AA19G00245, AA19G00254, AA19G00267, AA19G00270, AA19G00274, AA19G00276, AA19G00281, AA19G00287, AA19G00288, AA19G00291, AA19G00301, AA19G00302, AA19G00304, AA19G00323, AA19G00327, AA19G00343, AA19G00346, AA19G00352, AA19G00354, AA19G00371,
AA19G00410, AA19G00415, AA19G00421, AA19G00431, AA19G00438, AA19G00460, AA19G00467, AA19G00469, AA19G00471, AA1G00003, AA1G00008, AA1G00020, AA1G00035, AA1G00044, AA1G00058, AA1G00067, AA1G00079, AA1G00086, AA1G00088, AA1G00113, AA1G00127, AA1G00132, AA1G00137, AA1G00138, AA1G00158,
AA1G00159, AA1G00160, AA1G00161, AA1G00175, AA1G00176, AA1G00179, AA200G00003, AA205G00009, AA207G00008, AA207G00009, AA20G00024, AA20G00034, AA20G00040, AA20G00085, AA20G00103, AA20G00127, AA20G00134, AA211G00002, AA216G00009, AA218G00007, AA21G00024, AA21G00040, AA21G00048, AA21G00051, AA21G00064,
AA21G00067, AA21G00097, AA21G00100, AA21G00108, AA21G00111, AA21G00112, AA21G00114, AA21G00154, AA21G00161, AA21G00163, AA21G00172, AA21G00184, AA21G00197, AA21G00207, AA21G00218, AA21G00219, AA21G00221, AA21G00222, AA21G00224, AA21G00230, AA21G00239, AA21G00240, AA21G00253, AA21G00269, AA21G00271,
AA21G00272, AA21G00274, AA21G00279, AA21G00280, AA21G00282, AA21G00283, AA21G00290, AA21G00298, AA21G00305, AA21G00306, AA21G00307, AA21G00308, AA21G00335, AA21G00337, AA21G00357, AA21G00359, AA21G00362, AA21G00369, AA21G00380, AA21G00390, AA21G00410, AA21G00414, AA21G00415, AA21G00454, AA21G00459,
AA21G00462, AA21G00498, AA21G00499, AA21G00536, AA221G00008, AA221G00009, AA224G00002, AA224G00010, AA228G00004, AA228G00006, AA228G00010, AA228G00011, AA228G00023, AA22G00039, AA22G00052, AA22G00085, AA22G00094, AA231G00004, AA231G00012, AA234G00002, AA239G00005, AA23G00020, AA23G00056, AA23G00063, AA23G00078,
AA23G00082, AA23G00091, AA23G00092, AA23G00093, AA23G00094, AA246G00008, AA246G00009, AA246G00014, AA24G00005, AA24G00022, AA24G00023, AA24G00026, AA24G00031, AA24G00062, AA252G00004, AA25G00035, AA25G00055, AA25G00058, AA25G00061, AA25G00066, AA25G00113, AA25G00119, AA25G00129, AA25G00139, AA25G00146,
AA25G00150, AA25G00160, AA25G00161, AA25G00163, AA25G00165, AA25G00166, AA25G00167, AA262G00002, AA262G00003, AA263G00001, AA26G00011, AA26G00012, AA26G00015, AA26G00016, AA26G00029, AA26G00031, AA26G00042, AA26G00049, AA26G00052, AA26G00065, AA26G00067, AA26G00071, AA26G00077, AA26G00090, AA26G00091,
AA26G00097, AA26G00101, AA26G00119, AA26G00154, AA26G00159, AA26G00161, AA26G00167, AA26G00173, AA26G00186, AA26G00204, AA26G00205, AA26G00213, AA26G00214, AA26G00219, AA26G00221, AA26G00227, AA26G00231, AA26G00232, AA26G00234, AA26G00240, AA26G00258, AA26G00264, AA26G00272, AA26G00275, AA26G00290,
AA26G00297, AA26G00298, AA26G00307, AA26G00337, AA26G00349, AA26G00367, AA26G00374, AA26G00381, AA26G00393, AA26G00397, AA26G00400, AA26G00414, AA26G00428, AA26G00429, AA26G00434, AA26G00437, AA26G00441, AA26G00451, AA26G00453, AA26G00455, AA26G00458, AA26G00459, AA26G00463, AA26G00472, AA26G00474,
AA26G00502, AA26G00503, AA26G00510, AA26G00511, AA26G00514, AA26G00517, AA26G00528, AA26G00532, AA26G00537, AA26G00538, AA26G00548, AA26G00549, AA26G00550, AA26G00551, AA26G00561, AA26G00572, AA26G00577, AA26G00579, AA26G00585, AA26G00586, AA26G00587, AA26G00595, AA26G00596, AA26G00597, AA26G00600,
AA26G00606, AA26G00609, AA26G00613, AA26G00619, AA26G00621, AA26G00646, AA26G00651, AA26G00659, AA26G00660, AA26G00664, AA26G00666, AA26G00669, AA26G00671, AA26G00675, AA26G00695, AA26G00702, AA26G00710, AA26G00715, AA26G00744, AA26G00747, AA26G00754, AA26G00755, AA26G00760, AA26G00763, AA26G00773,
AA26G00783, AA26G00797, AA26G00802, AA26G00805, AA26G00820, AA275G00001, AA275G00003, AA279G00001, AA279G00004, AA27G00013, AA27G00019, AA27G00027, AA27G00050, AA27G00051, AA27G00191, AA27G00192, AA27G00194, AA27G00202, AA27G00207, AA27G00218, AA283G00004, AA288G00003, AA290G00005, AA299G00003, AA29G00003,
AA29G00007, AA29G00014, AA29G00015, AA29G00025, AA29G00030, AA29G00064, AA29G00068, AA29G00077, AA29G00078, AA29G00082, AA29G00114, AA29G00116, AA29G00117, AA29G00121, AA29G00125, AA29G00126, AA29G00127, AA29G00129, AA29G00130, AA29G00143, AA29G00161, AA29G00170, AA29G00177, AA29G00181, AA29G00183,
AA29G00185, AA29G00188, AA29G00192, AA29G00193, AA29G00204, AA29G00210, AA29G00215, AA29G00216, AA29G00243, AA29G00245, AA29G00246, AA29G00247, AA29G00250, AA29G00268, AA29G00269, AA29G00298, AA29G00313, AA29G00317, AA29G00321, AA29G00332, AA29G00333, AA2G00006, AA2G00007, AA2G00015, AA2G00027

Regulon: AA31G00129 targets
